Pathway: Pyruvate metabolism - Paenilisteria newyorkensis
KEGG pathway lnw00620
Organism: Paenilisteria newyorkensis (Prokaryotes > Bacteria > Bacilli > Paenilisteria)
The steps and any description are KEGG's general ones. This genome's genes are matched to them by orthology.
Class: Metabolism > Carbohydrate metabolism

Pyruvate oxidation, pyruvate => acetyl-CoA (module M00307, complete in this genome)
1) Pyruvate + Thiamin diphosphate => 2-(alpha-Hydroxyethyl)thiamine diphosphate. Pyruvate + Thiamin diphosphate <=> 2-(alpha-Hydroxyethyl)thiamine diphosphate + CO2 (R00014, EC 1.2.4.1). Catalysed by pyruvate dehydrogenase E1 component subunit alpha: pdhA (OTR81_10030); pyruvate dehydrogenase E1 component subunit beta: OTR81_10035.
2) 2-(alpha-Hydroxyethyl)thiamine diphosphate + Enzyme N6-(lipoyl)lysine <=> [Dihydrolipoyllysine-residue acetyltransferase] S-acetyldihydrolipoyllysine + Thiamin diphosphate (R03270, EC 1.2.4.1). Catalysed by pyruvate dehydrogenase E1 component subunit alpha: pdhA; pyruvate dehydrogenase E1 component subunit beta: OTR81_10035.
3) [Dihydrolipoyllysine-residue acetyltransferase] S-acetyldihydrolipoyllysine <=> Acetyl-CoA + Enzyme N6-(dihydrolipoyl)lysine. Acetyl-CoA + Enzyme N6-(dihydrolipoyl)lysine <=> CoA + [Dihydrolipoyllysine-residue acetyltransferase] S-acetyldihydrolipoyllysine (R02569, EC 2.3.1.12). Catalysed by pyruvate dehydrogenase E2 component (dihydrolipoyllysine-residue acetyltransferase): OTR81_10040.
- Alternative to steps 1-3: Pyruvate => Acetyl-CoA. Pyruvate + CoA + NAD+ <=> Acetyl-CoA + CO2 + NADH + H+ (R00209, EC 1.2.1.104). Catalysed by pyruvate dehydrogenase E1 component subunit alpha: pdhA; pyruvate dehydrogenase E1 component subunit beta: OTR81_10035; dihydrolipoyl dehydrogenase: lpdA (OTR81_10045), lpdA (OTR81_12950); pyruvate dehydrogenase E2 component (dihydrolipoyllysine-residue acetyltransferase): OTR81_10040.
4) Enzyme N6-(dihydrolipoyl)lysine <=> Enzyme N6-(lipoyl)lysine. Enzyme N6-(dihydrolipoyl)lysine + NAD+ <=> Enzyme N6-(lipoyl)lysine + NADH + H+ (R07618, EC 1.8.1.4). Catalysed by dihydrolipoyl dehydrogenase: lpdA.

Phosphate acetyltransferase-acetate kinase pathway, acetyl-CoA => acetate (module M00579, complete in this genome)
1) Acetyl-CoA <=> Acetyl phosphate. Acetyl-CoA + Orthophosphate <=> CoA + Acetyl phosphate (R00230, EC 2.3.1.8). Catalysed by phosphate acetyltransferase: pta (OTR81_00615).
2) Acetyl phosphate <=> Acetate. ATP + Acetate <=> ADP + Acetyl phosphate (R00315, EC 2.7.2.1). Catalysed by acetate kinase: OTR81_11735.

Further reactions
- Pyruvate <=> Phosphoenolpyruvate. ATP + Pyruvate + Orthophosphate <=> AMP + Phosphoenolpyruvate + Diphosphate (R00206, EC 2.7.9.1). Catalysed by pyruvate, orthophosphate dikinase: ppdK (OTR81_14355).
- Phosphoenolpyruvate => Pyruvate. ATP + Pyruvate <=> ADP + Phosphoenolpyruvate (R00200, EC 2.7.1.40). Catalysed by pyruvate kinase: pyk (OTR81_11830).
- Pyruvate => Acetyl phosphate. Pyruvate + Orthophosphate + Oxygen <=> Acetyl phosphate + Hydrogen peroxide + CO2 (R00207, EC 1.2.3.3). Catalysed by pyruvate oxidase: OTR81_01205.
- Acetyl phosphate => Acetate. Acetyl phosphate + H2O <=> Acetate + Orthophosphate (R00317, EC 3.6.1.7). Catalysed by acylphosphatase: OTR81_12895.
- Acetyl-CoA + Formate <=> Pyruvate. Acetyl-CoA + Formate <=> CoA + Pyruvate (R00212, EC 2.3.1.54). Catalysed by formate C-acetyltransferase: pflB (OTR81_12765).
- Acetate <=> Acetyl adenylate. ATP + Acetate <=> Diphosphate + Acetyl adenylate (R00316, EC 6.2.1.1). Catalysed by acetyl-CoA synthetase: OTR81_06355.
- Acetyl adenylate <=> Acetyl-CoA. Acetyl adenylate + CoA <=> AMP + Acetyl-CoA (R00236, EC 6.2.1.1). Catalysed by acetyl-CoA synthetase: OTR81_06355.
- (S)-Malate <=> Pyruvate. (S)-Malate + NAD+ <=> Pyruvate + CO2 + NADH + H+ (R00214, EC 1.1.1.38). Catalysed by malate dehydrogenase (oxaloacetate-decarboxylating): OTR81_14585.
- Pyruvate => Oxaloacetate. ATP + Pyruvate + HCO3- <=> ADP + Orthophosphate + Oxaloacetate (R00344, EC 6.4.1.1). Catalysed by pyruvate carboxylase: pyc (OTR81_10155).
- Acetyl-CoA => Malonyl-CoA. ATP + Acetyl-CoA + HCO3- <=> ADP + Orthophosphate + Malonyl-CoA (R00742, EC 6.4.1.2). Catalysed by acetyl-CoA carboxylase, biotin carboxylase subunit: accC (OTR81_13015); acetyl-CoA carboxylase carboxyl transferase subunit alpha: OTR81_11820; acetyl-CoA carboxylase carboxyl transferase subunit beta: accD (OTR81_11815); acetyl-CoA carboxylase biotin carboxyl carrier protein: accB (OTR81_13020).
- Acetyl-CoA => alpha-Isopropylmalate. alpha-Isopropylmalate + CoA <=> Acetyl-CoA + 3-Methyl-2-oxobutanoic acid + H2O (R01213, EC 2.3.3.13). Catalysed by 2-isopropylmalate synthase: OTR81_14930.
- Phosphoenolpyruvate => Pyruvate. Nucleoside triphosphate + Pyruvate <=> NDP + Phosphoenolpyruvate (R02320, EC 2.7.1.40). Catalysed by pyruvate kinase: pyk.
- (S)-Malate <=> Fumarate. (S)-Malate <=> Fumarate + H2O (R01082, EC 4.2.1.2). Catalysed by fumarate hydratase, class II: fumC (OTR81_08525).
- (S)-Lactate <=> Pyruvate. (S)-Lactate + NAD+ <=> Pyruvate + NADH + H+ (R00703, EC 1.1.1.27). Catalysed by L-lactate dehydrogenase: OTR81_00820, OTR81_04070, OTR81_12020.
- Acetaldehyde <=> Acetyl-CoA. Acetaldehyde + CoA + NAD+ <=> Acetyl-CoA + NADH + H+ (R00228, EC 1.2.1.10). Catalysed by acetaldehyde dehydrogenase / alcohol dehydrogenase: adhE (OTR81_13285).
- Ethanol <=> Acetaldehyde. Ethanol + NAD+ <=> Acetaldehyde + NADH + H+ (R00754, EC 1.1.1.1). Catalysed by S-(hydroxymethyl)glutathione dehydrogenase / alcohol dehydrogenase: OTR81_06600; acetaldehyde dehydrogenase / alcohol dehydrogenase: adhE.
- (R)-S-Lactoylglutathione => (R)-Lactate. (R)-S-Lactoylglutathione + H2O <=> Glutathione + (R)-Lactate (R01736, EC 3.1.2.6). Catalysed by hydroxyacylglutathione hydrolase: OTR81_09125.
- Methylglyoxal => Pyruvate. Methylglyoxal + NAD+ + H2O <=> Pyruvate + NADH + H+ (R00203, EC 1.2.1.22). Catalysed by lactaldehyde dehydrogenase / glycolaldehyde dehydrogenase: aldA (OTR81_05485).
- Methylglyoxal <=> (S)-Lactaldehyde. (S)-Lactaldehyde + NADP+ <=> Methylglyoxal + NADPH + H+ (R02260, EC 1.1.1.283). Catalysed by methylglyoxal/glyoxal reductase: OTR81_02510, OTR81_04470, OTR81_05695.
- (S)-Lactaldehyde => (S)-Lactate. (S)-Lactaldehyde + NAD+ + H2O <=> (S)-Lactate + NADH + H+ (R01446, EC 1.2.1.22). Catalysed by lactaldehyde dehydrogenase / glycolaldehyde dehydrogenase: aldA.
- (R)-S-Lactoylglutathione <=> Methylglyoxal. (R)-S-Lactoylglutathione <=> Glutathione + Methylglyoxal (R02530, EC 4.4.1.5). Catalysed by lactoylglutathione lyase: OTR81_00775, OTR81_08560, OTR81_08860.

Other genes on the map
- OTR81_08365: fumarylacetoacetate hydrolase family protein [K29029; EC 5.3.2.2]

Modules complete in this genome
- Phosphate acetyltransferase-acetate kinase pathway, acetyl-CoA => acetate (M00579)
- Pyruvate oxidation, pyruvate => acetyl-CoA (M00307)
